Pentose and glucuronate interconversion in Micromonospora rifamycinica

Class: Carbohydrate metabolism. Proteins placed by automatic annotation (unreviewed entries).

Member: glucuronate isomerase (EC 5.3.1.12). Genes: GA0070623_1098 (A0A120F8P9)
  D-glucuronate = D-fructuronate [RHEA:13049]
